Organism: Capronia coronata CBS 617.96. Proteins placed by automatic annotation (unreviewed entries).

Member: 2-methoxy-6-polyprenyl-1,4-benzoquinol methylase (EC 2.1.1.201). Genes: COQ5 (A1O1_03822, W9YDV0)
  a 2-methoxy-6-(all-trans-polyprenyl)benzene-1,4-diol + S-adenosyl-L-methionine = a 5-methoxy-2-methyl-3-(all-trans-polyprenyl)benzene-1,4-diol + S-adenosyl-L-homocysteine + H(+) [RHEA:28286]
Member: 3-demethylubiquinol 3-O-methyltransferase (EC 2.1.1.64); polyprenyldihydroxybenzoate methyltransferase (EC 2.1.1.114). Genes: COQ3 (A1O1_05407, W9Y6L4)
  a 3-demethylubiquinol + S-adenosyl-L-methionine = a ubiquinol + S-adenosyl-L-homocysteine + H(+) [RHEA:44380]
  a 3-demethylubiquinone + S-adenosyl-L-methionine = a ubiquinone + S-adenosyl-L-homocysteine [RHEA:81215]
  a 3,4-dihydroxy-5-(all-trans-polyprenyl)benzoate + S-adenosyl-L-methionine = a 4-hydroxy-3-methoxy-5-(all-trans-polyprenyl)benzoate + S-adenosyl-L-homocysteine + H(+) [RHEA:44452]
Member: 4-hydroxybenzoate polyprenyltransferase (EC 2.5.1.39). Genes: A1O1_08096 (W9XP90)
  an all-trans-polyprenyl diphosphate + 4-hydroxybenzoate = a 4-hydroxy-3-(all-trans-polyprenyl)benzoate + diphosphate [RHEA:44504]
Member: 3-demethoxyubiquinol 3-hydroxylase (EC 1.14.99.60). Genes: COQ7 (A1O1_06014, W9XZI0)
  a 5-methoxy-2-methyl-3-(all-trans-polyprenyl)benzene-1,4-diol + AH2 + O2 = a 3-demethylubiquinol + A + H2O [RHEA:50908]
Member: 4-hydroxy-3-methoxy-5-polyprenylbenzoate decarboxylase (EC 4.1.1.130). Genes: COQ4 (A1O1_04243, W9Z9E3)
  a 4-hydroxy-3-methoxy-5-(all-trans-polyprenyl)benzoate + H(+) = a 2-methoxy-6-(all-trans-polyprenyl)phenol + CO2 [RHEA:81179]
Member: 4-hydroxy-3-polyprenylbenzoate 5-hydroxylase (EC 1.14.15.45); 2-methoxy-6-polyprenylphenol 4-hydroxylase (EC 1.14.15.46). Genes: COQ6 (A1O1_05429, W9Z1W5)
  a 4-hydroxy-3-(all-trans-polyprenyl)benzoate + 2 reduced [2Fe-2S]-[ferredoxin] + O2 + 2 H(+) = a 3,4-dihydroxy-5-(all-trans-polyprenyl)benzoate + 2 oxidized [2Fe-2S]-[ferredoxin] + H2O [RHEA:81195]
  a 2-methoxy-6-(all-trans-polyprenyl)phenol + 2 reduced [2Fe-2S]-[ferredoxin] + O2 + 2 H(+) = a 2-methoxy-6-(all-trans-polyprenyl)benzene-1,4-diol + 2 oxidized [2Fe-2S]-[ferredoxin] + H2O [RHEA:81183]
Other members. Genes: A1O1_03120 (W9YQ85)

Pathway: ubiquinone biosynthesis (cofactor biosynthesis) in Capronia coronata CBS 617.96.
